Tricarboxylic acid cycle in Aliiroseovarius halocynthiae

Class: Carbohydrate metabolism. Proteins placed by automatic annotation (unreviewed entries).

Sub-pathway: isocitrate from oxaloacetate
Step 1 of 2: citrate synthase (unknown stereospecificity) (EC 2.3.3.16); citrate (Si)-synthase (EC 2.3.3.1). Genes: gltA (FIL88_04065, A0A545SUX6)
  oxaloacetate + acetyl-CoA + H2O = citrate + CoA + H(+) [RHEA:16845]
Step 2 of 2: aconitate hydratase (EC 4.2.1.3); 2-methylisocitrate dehydratase (EC 4.2.1.99). Genes: acnA (FIL88_03240, A0A545SUG5)
  citrate = D-threo-isocitrate [RHEA:10336]
  (2S,3R)-3-hydroxybutane-1,2,3-tricarboxylate = 2-methyl-cis-aconitate + H2O [RHEA:17941]

Sub-pathway: succinate from succinyl-CoA (ligase route)
Step 1 of 1: succinate--CoA ligase (ADP-forming) (EC 6.2.1.5); succinate--CoA ligase (GDP-forming) (EC 6.2.1.4). Genes: sucD (FIL88_02225, A0A545STY1)
  succinate + ATP + CoA = succinyl-CoA + ADP + phosphate [RHEA:17661]
  GTP + succinate + CoA = succinyl-CoA + GDP + phosphate [RHEA:22120]
Step 1 of 1: succinate--CoA ligase (ADP-forming) (EC 6.2.1.5); succinate--CoA ligase (GDP-forming) (EC 6.2.1.4); malate--CoA ligase (EC 6.2.1.9). Genes: sucC (FIL88_02215, A0A545STZ7)
  succinate + ATP + CoA = succinyl-CoA + ADP + phosphate [RHEA:17661]
  GTP + succinate + CoA = succinyl-CoA + GDP + phosphate [RHEA:22120]
  (S)-malate + ATP + CoA = (S)-malyl-CoA + ADP + phosphate [RHEA:26193]

Sub-pathway: fumarate from succinate (eukaryal route)
Step 1 of 1: succinate dehydrogenase (EC 1.3.5.1). Genes: FIL88_02155 (A0A545STX9), FIL88_02165 (A0A545STZ0)
  a quinone + succinate = fumarate + a quinol [RHEA:40523]

Sub-pathway: (S)-malate from fumarate
Step 1 of 1: fumarate hydratase (EC 4.2.1.2). Genes: fumC (FIL88_05040, A0A545SVF5)
  (S)-malate = fumarate + H2O [RHEA:12460]

Not placed at a step:
Other members. Genes: sdhD (FIL88_02170, A0A545STY2)
